Thiamine metabolism - Providencia heimbachae
KEGG pathway phei00730
Organism: Providencia heimbachae (Prokaryotes > Bacteria > Enterobacteria > Providencia)
The steps and any description are KEGG's general ones. This genome's genes are matched to them by orthology.
Class: Metabolism > Metabolism of cofactors and vitamins

Thiamine biosynthesis, prokaryotes, AIR (+ DXP/tyrosine) => TMP/TPP (module M00127, complete in this genome)
1. Sulfur-carrier protein => Adenylyl-[sulfur-carrier protein]. Sulfur-carrier protein + ATP <=> Adenylyl-[sulfur-carrier protein] + Diphosphate (R07459, EC 2.7.7.73). Catalysed by sulfur carrier protein ThiS adenylyltransferase: thiF (NCTC12003_00402).
2. Adenylyl-[sulfur-carrier protein] => Thiocarboxy-[sulfur-carrier protein]. [Enzyme]-S-sulfanylcysteine + Adenylyl-[sulfur-carrier protein] + Reduced acceptor <=> AMP + Thiocarboxy-[sulfur-carrier protein] + [Enzyme]-cysteine + Acceptor (R07461, EC 2.8.1.4). Catalysed by tRNA uracil 4-sulfurtransferase: thiI (NCTC12003_00747).
3. New starting compound: L-Tyrosine => Iminoglycine. L-Tyrosine + S-Adenosyl-L-methionine + Reduced acceptor <=> Iminoglycine + 4-Cresol + 5'-Deoxyadenosine + L-Methionine + Acceptor (R10246, EC 4.1.99.19). Catalysed by 2-iminoacetate synthase: thiH (NCTC12003_00399).
4. 1-Deoxy-D-xylulose 5-phosphate + Iminoglycine + Thiocarboxy-[sulfur-carrier protein] => 2-[(2R,5Z)-2-Carboxy-4-methylthiazol-5(2H)-ylidene]ethyl phosphate. 1-Deoxy-D-xylulose 5-phosphate + Iminoglycine + Thiocarboxy-[sulfur-carrier protein] <=> 2-[(2R,5Z)-2-Carboxy-4-methylthiazol-5(2H)-ylidene]ethyl phosphate + Sulfur-carrier protein + 2 H2O (R10247, EC 2.8.1.10). Catalysed by thiazole synthase: thiG (NCTC12003_00400).
5. 2-[(2R,5Z)-2-Carboxy-4-methylthiazol-5(2H)-ylidene]ethyl phosphate => 2-(2-Carboxy-4-methylthiazol-5-yl)ethyl phosphate. Reaction R09977. No gene is listed for this step.
6. New starting compound: Aminoimidazole ribotide => 4-Amino-2-methyl-5-(phosphooxymethyl)pyrimidine. Aminoimidazole ribotide + S-Adenosyl-L-methionine <=> 4-Amino-2-methyl-5-(phosphooxymethyl)pyrimidine + 5'-Deoxyadenosine + L-Methionine + Formate + CO (R03472, EC 4.1.99.17). Catalysed by phosphomethylpyrimidine synthase: thiC (NCTC12003_00404).
7. 4-Amino-2-methyl-5-(phosphooxymethyl)pyrimidine => 4-Amino-5-hydroxymethyl-2-methylpyrimidine diphosphate. ATP + 4-Amino-2-methyl-5-(phosphooxymethyl)pyrimidine <=> ADP + 4-Amino-5-hydroxymethyl-2-methylpyrimidine diphosphate (R04509, EC 2.7.4.7). Catalysed by hydroxymethylpyrimidine/phosphomethylpyrimidine kinase: thiD (NCTC12003_01780).
8. 4-Amino-5-hydroxymethyl-2-methylpyrimidine diphosphate + 2-(2-Carboxy-4-methylthiazol-5-yl)ethyl phosphate => Thiamin monophosphate. 4-Amino-5-hydroxymethyl-2-methylpyrimidine diphosphate + 2-(2-Carboxy-4-methylthiazol-5-yl)ethyl phosphate <=> Thiamin monophosphate + Diphosphate + CO2 (R10712, EC 2.5.1.3). Catalysed by thiamine-phosphate pyrophosphorylase: thiE (NCTC12003_00403).
9. Thiamin monophosphate => Thiamin diphosphate. ATP + Thiamin monophosphate <=> ADP + Thiamin diphosphate (R00617, EC 2.7.4.16). Catalysed by thiamine-monophosphate kinase: thiL (NCTC12003_00730).

Thiamine salvage pathway, HMP/HET => TMP (module M00899, complete in this genome)
1. 5-(2-Hydroxyethyl)-4-methylthiazole => 4-Methyl-5-(2-phosphooxyethyl)thiazole. ATP + 5-(2-Hydroxyethyl)-4-methylthiazole <=> ADP + 4-Methyl-5-(2-phosphooxyethyl)thiazole (R04448, EC 2.7.1.50). Catalysed by hydroxyethylthiazole kinase: thiM (NCTC12003_03933).
2. New starting compound: 4-Amino-5-hydroxymethyl-2-methylpyrimidine => 4-Amino-2-methyl-5-(phosphooxymethyl)pyrimidine. ATP + 4-Amino-5-hydroxymethyl-2-methylpyrimidine <=> ADP + 4-Amino-2-methyl-5-(phosphooxymethyl)pyrimidine (R03471, EC 2.7.1.49). Catalysed by hydroxymethylpyrimidine/phosphomethylpyrimidine kinase: thiD.
3. 4-Amino-2-methyl-5-(phosphooxymethyl)pyrimidine => 4-Amino-5-hydroxymethyl-2-methylpyrimidine diphosphate. Reaction R04509 (thiD), as in step 7 of module M00127.
4. 4-Amino-5-hydroxymethyl-2-methylpyrimidine diphosphate + 4-Methyl-5-(2-phosphooxyethyl)thiazole => Thiamin monophosphate. 4-Amino-5-hydroxymethyl-2-methylpyrimidine diphosphate + 4-Methyl-5-(2-phosphooxyethyl)thiazole <=> Diphosphate + Thiamin monophosphate (R03223, EC 2.5.1.3). Catalysed by thiamine-phosphate pyrophosphorylase: thiE.

Further reactions
  Thiamin monophosphate => Thiamine. Thiamin monophosphate + H2O <=> Thiamine + Orthophosphate (R02135, EC 3.1.3.1, 3.1.3.100). Catalysed by alkaline phosphatase: phoA (NCTC12003_00617); ribosome biogenesis GTPase / thiamine phosphate phosphatase: rsgA (NCTC12003_03689).
  Thiamin diphosphate => Thiamin monophosphate. Thiamin diphosphate + H2O <=> Thiamin monophosphate + Orthophosphate (R00615, EC 3.6.1.-). Catalysed by ribosome biogenesis GTPase / thiamine phosphate phosphatase: rsgA.
  Thiamin diphosphate => Thiamin triphosphate. Thiamin diphosphate + ADP <=> Thiamin triphosphate + AMP (R11319, EC 2.7.4.3). Catalysed by adenylate kinase: adk (NCTC12003_01069).
  Thiamine => Thiamin monophosphate. ATP + Thiamine <=> ADP + Thiamin monophosphate (R02134, EC 2.7.1.89). Catalysed by thiamine kinase: thiK (NCTC12003_01675).
  D-Glyceraldehyde 3-phosphate + Pyruvate => 1-Deoxy-D-xylulose 5-phosphate. Pyruvate + D-Glyceraldehyde 3-phosphate <=> 1-Deoxy-D-xylulose 5-phosphate + CO2 (R05636, EC 2.2.1.7). Catalysed by 1-deoxy-D-xylulose-5-phosphate synthase: dxs (NCTC12003_00744).
  [Enzyme]-cysteine + L-Cysteine => [Enzyme]-S-sulfanylcysteine. [Enzyme]-cysteine + L-Cysteine <=> [Enzyme]-S-sulfanylcysteine + L-Alanine (R07460, EC 2.8.1.7). Catalysed by cysteine desulfurase: iscS (NCTC12003_01440).

Compounds on the reference map, across all species
NAD+; Pyridoxal phosphate; Pyruvate; Glycine; Thiamin diphosphate; L-Tyrosine; L-Cysteine; D-Glyceraldehyde 3-phosphate; Thiamine; Thiamin monophosphate; 4-Amino-5-hydroxymethyl-2-methylpyrimidine; Thiamine acetic acid; Thiamin triphosphate; Aminoimidazole ribotide; 5-(2-Hydroxyethyl)-4-methylthiazole; 4-Methyl-5-(2-phosphooxyethyl)thiazole; 4-Amino-2-methyl-5-(phosphooxymethyl)pyrimidine; 4-Amino-5-hydroxymethyl-2-methylpyrimidine diphosphate; Thiamine aldehyde; 1-Deoxy-D-xylulose 5-phosphate; Iminoglycine; Sulfur-carrier protein; [Enzyme]-cysteine; [Enzyme]-S-sulfanylcysteine; Adenylyl-[sulfur-carrier protein]; Thiocarboxy-[sulfur-carrier protein]; N-Formyl-4-amino-5-aminomethyl-2-methylpyrimidine; 2-[(2R,5Z)-2-Carboxy-4-methylthiazol-5(2H)-ylidene]ethyl phosphate; 2-(2-Carboxy-4-methylthiazol-5-yl)ethyl phosphate; 4-Amino-5-aminomethyl-2-methylpyrimidine; ADP-5-ethyl-4-methylthiazole-2-carboxylate

Modules complete in this genome
  Thiamine biosynthesis, prokaryotes, AIR (+ DXP/tyrosine) => TMP/TPP (M00127)
  Thiamine salvage pathway, HMP/HET => TMP (M00899)

Related pathways
  Glycolysis / Gluconeogenesis; Purine metabolism; Glycine, serine and threonine metabolism; Cysteine and methionine metabolism; Phenylalanine, tyrosine and tryptophan biosynthesis; Vitamin B6 metabolism
